A KEGG organism pathway
Organism: Geobacter sp. M21 (Prokaryotes > Bacteria > Thermodesulfobacteriota > Geobacter)
Genes are placed on KEGG's reference pathway by orthology. The organism may not use every step.

Reactions
Succinate semialdehyde => Succinate. Succinate semialdehyde + NAD+ + H2O <=> Succinate + NADH + H+ (R00713, EC 1.2.1.16). Catalysed by succinate-semialdehyde dehydrogenase / glutarate-semialdehyde dehydrogenase: GM21_2991.
Succinate semialdehyde => Succinate. Succinate semialdehyde + NADP+ + H2O <=> Succinate + NADPH + H+ (R00714, EC 1.2.1.16, 1.2.1.79). Catalysed by succinate-semialdehyde dehydrogenase / glutarate-semialdehyde dehydrogenase: GM21_2991.
L-Glutamate <=> Ammonia + 2-Oxoglutarate. L-Glutamate + NAD+ + H2O <=> 2-Oxoglutarate + Ammonia + NADH + H+ (R00243, EC 1.4.1.2, 1.4.1.3). Catalysed by glutamate dehydrogenase (NAD(P)+): GM21_0478; glutamate dehydrogenase: GM21_1444.
L-Glutamate <=> Ammonia + 2-Oxoglutarate. L-Glutamate + NADP+ + H2O <=> 2-Oxoglutarate + Ammonia + NADPH + H+ (R00248, EC 1.4.1.13, 1.4.1.3, 1.4.1.4). Catalysed by glutamate dehydrogenase (NAD(P)+): GM21_0478; glutamate dehydrogenase (NADP+): GM21_0175; glutamate synthase (NADPH) large chain: GM21_1350; glutamate synthase (NADPH) small chain: GM21_0020, GM21_1349.
L-Glutamine + 2-Oxoglutarate => L-Glutamate. 2 L-Glutamate + NADP+ <=> L-Glutamine + 2-Oxoglutarate + NADPH + H+ (R00114, EC 1.4.1.13). Catalysed by glutamate synthase (NADPH) large chain: GM21_1350; glutamate synthase (NADPH) small chain: GM21_0020, GM21_1349.
L-Glutamate => L-Glutamine. ATP + L-Glutamate + Ammonia <=> ADP + Orthophosphate + L-Glutamine (R00253, EC 6.3.1.2). Catalysed by glutamine synthetase: GM21_1182, GM21_1184.
L-Glutamine => Ammonia + L-Glutamate. L-Glutamine + H2O <=> L-Glutamate + Ammonia (R00256, EC 3.5.1.2, 6.3.5.5). Catalysed by carbamoyl-phosphate synthase large subunit: GM21_2308; carbamoyl-phosphate synthase small subunit: GM21_2310; phosphoribosylformylglycinamidine synthase subunit PurQ / glutaminase: GM21_1890.
L-Glutamine => Carbamoyl phosphate. 2 ATP + L-Glutamine + HCO3- + H2O <=> 2 ADP + Orthophosphate + L-Glutamate + Carbamoyl phosphate (R00575, EC 6.3.5.5). Catalysed by carbamoyl-phosphate synthase large subunit: GM21_2308; carbamoyl-phosphate synthase small subunit: GM21_2310.
L-Glutamine => D-Glucosamine 6-phosphate. L-Glutamine + D-Fructose 6-phosphate <=> L-Glutamate + D-Glucosamine 6-phosphate (R00768, EC 2.6.1.16). Catalysed by glutamine---fructose-6-phosphate transaminase (isomerizing): GM21_0073.
L-Glutamine => 5-Phosphoribosylamine. 5-Phosphoribosylamine + Diphosphate + L-Glutamate <=> L-Glutamine + 5-Phospho-alpha-D-ribose 1-diphosphate + H2O (R01072, EC 2.4.2.14). Catalysed by amidophosphoribosyltransferase: GM21_1891.
(S)-1-Pyrroline-5-carboxylate <=> L-Glutamate. (S)-1-Pyrroline-5-carboxylate + NAD+ + 2 H2O <=> L-Glutamate + NADH + H+ (R00707, EC 1.2.1.88). Catalysed by RHH-type transcriptional regulator, proline utilization regulon repressor / proline dehydrogenase / delta 1-pyrroline-5-carboxylate dehydrogenase: GM21_1806.
(S)-1-Pyrroline-5-carboxylate <=> L-Glutamate. (S)-1-Pyrroline-5-carboxylate + NADP+ + 2 H2O <=> L-Glutamate + NADPH + H+ (R00708, EC 1.2.1.88). Catalysed by RHH-type transcriptional regulator, proline utilization regulon repressor / proline dehydrogenase / delta 1-pyrroline-5-carboxylate dehydrogenase: GM21_1806.
L-Alanine <=> Pyruvate. L-Alanine + 2-Oxoglutarate <=> Pyruvate + L-Glutamate (R00258, EC 2.6.1.2). Catalysed by alanine-synthesizing transaminase: GM21_0641.
Pyruvate => L-Alanine. L-Alanine + NAD+ + H2O <=> Pyruvate + Ammonia + NADH + H+ (R00396, EC 1.4.1.1). Catalysed by alanine dehydrogenase: GM21_3119.
L-Aspartate <=> Oxaloacetate. L-Aspartate + 2-Oxoglutarate <=> Oxaloacetate + L-Glutamate (R00355, EC 2.6.1.1). Catalysed by aspartate aminotransferase: GM21_0961.
L-Aspartate => Oxaloacetate. L-Aspartate + H2O + Oxygen <=> Oxaloacetate + Ammonia + Hydrogen peroxide (R00357, EC 1.4.3.16). Catalysed by L-aspartate oxidase: GM21_2336.
L-Aspartate => Fumarate. L-Aspartate <=> Fumarate + Ammonia (R00490, EC 4.3.1.1). Catalysed by aspartate ammonia-lyase: GM21_1415.
L-Aspartate <=> D-Aspartate (R00491, EC 5.1.1.13). Catalysed by aspartate racemase: GM21_3053.
L-Aspartate <=> L-Asparagine. ATP + L-Aspartate + L-Glutamine + H2O <=> AMP + Diphosphate + L-Asparagine + L-Glutamate (R00578, EC 6.3.5.4). Catalysed by asparagine synthase (glutamine-hydrolysing): GM21_2469, GM21_3180.
L-Aspartate => N6-(1,2-Dicarboxyethyl)-AMP. GTP + IMP + L-Aspartate <=> GDP + Orthophosphate + N6-(1,2-Dicarboxyethyl)-AMP (R01135, EC 6.3.4.4). Catalysed by adenylosuccinate synthase: GM21_0565.
N6-(1,2-Dicarboxyethyl)-AMP => Fumarate. N6-(1,2-Dicarboxyethyl)-AMP <=> Fumarate + AMP (R01083, EC 4.3.2.2). Catalysed by adenylosuccinate lyase: GM21_1887.
L-Aspartate => N-Carbamoyl-L-aspartate. Carbamoyl phosphate + L-Aspartate <=> Orthophosphate + N-Carbamoyl-L-aspartate (R01397, EC 2.1.3.2). Catalysed by aspartate carbamoyltransferase catalytic subunit: GM21_2312.
L-Aspartate => N-(L-Arginino)succinate. ATP + L-Citrulline + L-Aspartate <=> AMP + Diphosphate + N-(L-Arginino)succinate (R01954, EC 6.3.4.5). Catalysed by argininosuccinate synthase: GM21_3745.
N-(L-Arginino)succinate => Fumarate. N-(L-Arginino)succinate <=> Fumarate + L-Arginine (R01086, EC 4.3.2.1). Catalysed by argininosuccinate lyase: GM21_3748.

Compounds on the reference map, across all species
Ammonia; Pyruvate; L-Glutamate; 2-Oxoglutarate; Oxaloacetate; L-Alanine; Succinate; L-Aspartate; L-Glutamine; Fumarate; L-Asparagine; Carbamoyl phosphate; Succinate semialdehyde; 4-Aminobutanoate; D-Glucosamine 6-phosphate; D-Aspartate; N-Carbamoyl-L-aspartate; 2-Oxoglutaramate; N-Acetyl-L-aspartate; 2-Oxosuccinamate; 5-Phosphoribosylamine; N-(L-Arginino)succinate; N6-(1,2-Dicarboxyethyl)-AMP; (S)-1-Pyrroline-5-carboxylate

The pathway described above: Alanine, aspartate and glutamate metabolism - Geobacter sp. M21
KEGG pathway gem00250
Class: Metabolism > Amino acid metabolism
